# Ketogulonicigenium vulgare Hbe602

Carbohydrate-active enzymes of this genome, by CAZy family (locus or protein name [GenBank protein]).
Taxonomy ID: 92945
Lineage: cellular organisms; Bacteria; Pseudomonadati; Pseudomonadota; Alphaproteobacteria; Rhodobacterales; Roseobacteraceae; Ketogulonicigenium
Glycoside Hydrolases (GH) in 25 proteins; GlycosylTransferases (GT) in 33 proteins; Carbohydrate Esterases (CE) in 3 proteins; Carbohydrate-Binding Modules (CBM) in 5 proteins

GH1 (1): KVH_09045 [ALJ81316.1]
GH3 (5): KVH_06950 [ALJ80939.1]; KVH_03145 [ALJ80258.1]; KVH_02070 [ALJ80065.1]; KVH_01255 [ALJ79932.1]; KVH_11635 [ALJ81755.1]
GH13 (1): KVH_09020 [ALJ81311.1]
GH15 (1): KVH_09515 [ALJ81397.1]
GH19 (2): KVH_10265 (fragment) [ALJ82364.1]; KVH_10820 (fragment) [ALJ82377.1]
GH23 (3): KVH_02395 [ALJ80128.1]; KVH_14500 [ALJ82517.1]; KVH_05170 [ALJ80621.1]
GH24 (1): KVH_05995 [ALJ82291.1]
GH103 (2): KVH_13395 [ALJ82070.1]; KVH_04860 [ALJ80562.1]
GH114 (1): KVH_07170 [ALJ80978.1]
GH186 (1): KVH_01825 [ALJ82212.1]
GHnc (2): KVH_00175 [ALJ79747.1]; KVH_12375 [ALJ81888.1]
GT1 (1): KVH_08915 [ALJ81291.1]
GT2 (5): KVH_04580 [ALJ80515.1]; KVH_12750 [ALJ81957.1]; KVH_03385 [ALJ80301.1]; KVH_04760 [ALJ80546.1]; KVH_01815 [ALJ80030.1]
GT4 (3): KVH_08940 (fragment) [ALJ81295.1]; KVH_08340 [ALJ81185.1]; KVH_08955 [ALJ81298.1]
GT5 (1): KVH_09495 [ALJ81393.1]
GT8 (1): KVH_00660 [ALJ79830.1]
GT14 (2): KVH_10050 [ALJ81487.1]; KVH_13735 [ALJ82131.1]
GT19 (1): KVH_07490 [ALJ81036.1]
GT20 (1): KVH_00920 [ALJ79876.1]
GT21 (1): KVH_07840 [ALJ81094.1]
GT25 (1): KVH_13325 [ALJ82059.1]
GT28 (1): KVH_09905 [ALJ81462.1]
GT30 (2): KVH_08335 [ALJ81184.1]; KVH_00265 [ALJ79763.1]
GT51 (3): KVH_05735 [ALJ80728.1]; KVH_02345 [ALJ80118.1]; KVH_10645 [ALJ81593.1]
GT73 (1): KVH_00680 [ALJ79834.1]
GT84+GH189+GH94 (1): KVH_14635 [ALJ82542.1]
GT107+GT107 (1): KVH_08495 [ALJ81212.1]
GT119 (2): KVH_03790 [ALJ80377.1]; KVH_09910 [ALJ81463.1]
GTnc (3): KVH_12040 [ALJ82408.1]; KVH_01570 [ALJ79986.1]; KVH_13745 [ALJ82132.1]
GTnc+GT2+GTnc (1): KVH_03845 [ALJ80384.1]
CE4 (1): KVH_04645 [ALJ80527.1]
CE9 (1): KVH_02935 [ALJ80220.1]
CE11 (1): KVH_09870 [ALJ82356.1]
CBM48+GH13 (3): KVH_09485 [ALJ81392.1]; KVH_09490 [ALJ82349.1]; KVH_09505 [ALJ81395.1]
CBM50 (1): KVH_06545 [ALJ80864.1]
CBM50+CBM50 (1): KVH_05670 [ALJ80715.1]